Organism: Marchantia polymorpha
Source: MapMan bin assignment (PLAZA 5.0)

Components (5):
Mapoly0015s0055, Mapoly0021s0022, Mapoly0021s0023, Mapoly0061s0043, Mapoly0076s0014

Assembly (1):
Mapoly0004s0304

Trafficking (2):
MapolyY_A0007, Mapoly0125s0045

Microtubule-dependent insertion (2):
Mapoly0056s0120, Mapoly0058s0070

MapMan bin: Cell wall organisation > cellulose > cellulose synthase complex (CSC)
Identifier: 21.1.1
Parent bin: Cell wall organisation > cellulose
Child terms with annotated genes: Cell wall organisation > cellulose > cellulose synthase complex (CSC) > CSC components (5); Cell wall organisation > cellulose > cellulose synthase complex (CSC) > CSC assembly (1); Cell wall organisation > cellulose > cellulose synthase complex (CSC) > CSC trafficking (2); Cell wall organisation > cellulose > cellulose synthase complex (CSC) > microtubule-dependent CSC insertion (2)
